Coenzyme metabolism > iron-sulfur cluster assembly machinery
Pisum sativum, MapMan bin assignment (PLAZA 5.0)

Identifier: 7.11
Parent bin: Coenzyme metabolism
Child terms with annotated genes: Coenzyme metabolism > iron-sulfur cluster assembly machinery > plastidial SUF system (15); Coenzyme metabolism > iron-sulfur cluster assembly machinery > mitochondrial ISC system (20); Coenzyme metabolism > iron-sulfur cluster assembly machinery > cytosolic CIA system (10); Coenzyme metabolism > iron-sulfur cluster assembly machinery > plastid-to-cytosol iron-sulfur cluster transfer (1)

Coenzyme metabolism > iron-sulfur cluster assembly machinery > plastidial SUF system (15):
- Psat6g048680
- Psat7g062040
- Psat3g165680
- Psat3g019000
- Psat1g039560
- Psat5g100640
- Psat7g048720
- Psat1g146960
- Psat7g021440
- Psat7g050640
- Psat6g101920
- Psat1g223440
- Psat4g061760
- Psat5g091720
- Psat2g173560

Coenzyme metabolism > iron-sulfur cluster assembly machinery > mitochondrial ISC system (20):
- Psat0s2168g0040
- Psat1g081320
- Psat1g212880
- Psat2g050120
- Psat2g142840
- Psat2g172800
- Psat3g085640
- Psat3g200920
- Psat4g007800
- Psat4g110960
- Psat4g180760
- Psat5g109880
- Psat6g013760
- Psat6g056240
- Psat6g128200
- Psat6g139520
- Psat6g239000
- Psat7g014800
- Psat7g087120
- Psat7g103280

Coenzyme metabolism > iron-sulfur cluster assembly machinery > cytosolic CIA system (10):
Psat7g173800, Psat2g139840, Psat3g206240, Psat4g171400, Psat3g033480, Psat6g020160, Psat5g004720, Psat2g159720, Psat3g036640, Psat5g295800

Coenzyme metabolism > iron-sulfur cluster assembly machinery > plastid-to-cytosol iron-sulfur cluster transfer (1):
- Psat1g109280
